(R)-pantothenate biosynthesis in Caulobacter radicis

Class: Cofactor biosynthesis. Proteins placed by automatic annotation (unreviewed entries).

Sub-pathway: (R)-pantoate from 3-methyl-2-oxobutanoate
Step 1 of 2: 3-methyl-2-oxobutanoate hydroxymethyltransferase (EC 2.1.2.11). Genes: panB (DDF65_03210, A0A2T9JW58)
  (6R)-5,10-methylene-5,6,7,8-tetrahydrofolate + 3-methyl-2-oxobutanoate + H2O = 2-dehydropantoate + (6S)-5,6,7,8-tetrahydrofolate [RHEA:11824]
Step 2 of 2: 2-dehydropantoate 2-reductase (EC 1.1.1.169). Genes: DDF65_18885 (A0A2T9J3T0)
  (R)-pantoate + NADP(+) = 2-dehydropantoate + NADPH + H(+) [RHEA:16233]

Sub-pathway: beta-alanine from L-aspartate
Step 1 of 1: aspartate 1-decarboxylase (EC 4.1.1.11). Genes: panD (DDF65_16070, A0A2T9J7D8)
  L-aspartate + H(+) = beta-alanine + CO2 [RHEA:19497]

Sub-pathway: (R)-pantothenate from (R)-pantoate and beta-alanine
Step 1 of 1: pantoate--beta-alanine ligase (AMP-forming) (EC 6.3.2.1). Genes: panC (DDF65_12210, A0A2T9JF57)
  (R)-pantoate + beta-alanine + ATP = (R)-pantothenate + AMP + diphosphate + H(+) [RHEA:10912]
